Taurine and hypotaurine metabolism - Geobacter sulfurreducens PCA
KEGG pathway gsu00430
Organism: Geobacter sulfurreducens PCA (Prokaryotes > Bacteria > Thermodesulfobacteriota > Geobacter)
The steps and any description are KEGG's general ones. This genome's genes are matched to them by orthology.
Class: Metabolism > Metabolism of other amino acids

Phosphate acetyltransferase-acetate kinase pathway, acetyl-CoA => acetate (module M00579, complete in this genome)
Step 1: Acetyl-CoA <=> Acetyl phosphate. Acetyl-CoA + Orthophosphate <=> CoA + Acetyl phosphate (R00230, EC 2.3.1.8). Catalysed by phosphate acetyltransferase: pta (GSU2706).
Step 2: Acetyl phosphate <=> Acetate. ATP + Acetate <=> ADP + Acetyl phosphate (R00315, EC 2.7.2.1). Catalysed by acetate kinase: ackA (GSU2707), GSU3448.

Further reactions
L-Cysteate => Taurine. L-Cysteate <=> Taurine + CO2 (R01682, EC 4.1.1.15). Catalysed by glutamate decarboxylase: GSU1707.
L-Glutamate => 2-Oxoglutarate. L-Glutamate + NAD+ + H2O <=> 2-Oxoglutarate + Ammonia + NADH + H+ (R00243, EC 1.4.1.2). Catalysed by glutamate dehydrogenase: GSU1564.
L-Alanine <=> Pyruvate. L-Alanine + NAD+ + H2O <=> Pyruvate + Ammonia + NADH + H+ (R00396, EC 1.4.1.1). Catalysed by alanine dehydrogenase: ald (GSU2292).
3-Sulfino-L-alanine => Hypotaurine. 3-Sulfino-L-alanine <=> Hypotaurine + CO2 (R02466, EC 4.1.1.15). Catalysed by glutamate decarboxylase: GSU1707.

Compounds on the reference map, across all species
Pyruvate; Acetyl-CoA; L-Glutamate; 2-Oxoglutarate; Acetate; L-Alanine; Acetaldehyde; Sulfite; L-Cysteine; Acetyl phosphate; Taurine; L-Cysteate; Hypotaurine; Sulfoacetaldehyde; 3-Sulfino-L-alanine; Cysteamine; Taurocyamine; N-Phosphotaurocyamine; Taurocholate; 2-Hydroxyethanesulfonate; 5-L-Glutamyl-taurine; Aminoacetaldehyde; Sulfoacetate; Sulfoacetyl-CoA

Modules complete in this genome
Phosphate acetyltransferase-acetate kinase pathway, acetyl-CoA => acetate (M00579)

Related pathways
Cysteine and methionine metabolism; Glutathione metabolism; Pyruvate metabolism; Sulfur metabolism
